A KEGG organism pathway
Organism: Streptomyces parvulus (Prokaryotes > Bacteria > Actinomycetota > Streptomyces)
Derived from the reference map by orthology, which does not show that the pathway is active here.

## Reactions
  Chloroacetic acid => Glycolate. Chloroacetic acid + H2O <=> Glycolate + Hydrochloric acid (R05287, EC 3.8.1.2, 3.8.1.3). Catalysed by 2-haloacid dehalogenase: Spa2297_06060; haloacetate dehalogenase: Spa2297_02820, Spa2297_29120.

## Compounds on the reference map, across all species
CO2; Succinate; Catechol; Phenol; Glycolate; Hydroquinone; 2-Hydroxymuconate semialdehyde; Benzene; 4-Chlorophenol; 2-Maleylacetate; 4-Chlorocatechol; Pentachlorophenol; 2,4-Dichlorophenol; Benzene-1,2,4-triol; 3,5-Dichlorocatechol; Tetrachlorohydroquinone; 2-Chloro-cis,cis-muconate; 3-Chloro-cis,cis-muconate; 2,4-Dichlorophenoxyacetate; 2,4-Dichloro-cis,cis-muconate; cis-1,2-Dihydrobenzene-1,2-diol; cis-4-Carboxymethylenebut-2-en-4-olide; 2-Chloro-2,5-dihydro-5-oxofuran-2-acetate; cis-2-Chloro-4-carboxymethylenebut-2-en-1,4-olide; trans-2-Chloro-4-carboxymethylenebut-2-en-1,4-olide; 3-Chlorocatechol; 6-Chlorobenzene-1,2,4-triol; 2-Chloromaleylacetate; 1,2,4-Trichlorobenzene; gamma-Pentachlorocyclohexene; 1,3,4,6-Tetrachloro-1,4-cyclohexadiene; 2,4,5-Trichloro-2,5-cyclohexadiene-1-ol; 2,5-Dichloro-2,5-cyclohexadiene-1,4-diol; 2,5-Dichlorohydroquinone; Chlorohydroquinone; 2,5-Dichlorophenol; cis,cis-4-Hydroxymuconic semialdehyde; Chloroacetic acid; beta-1,2,3,4,5,6-Hexachlorocyclohexane; delta-3,4,5,6-Tetrachlorocyclohexene; Chlorobenzene; Lindane; 4-Chlorophenoxyacetate; 5-Chloro-2-hydroxymuconic semialdehyde; Protoanemonin; cis-Acetylacrylate; 1,4-Dichlorobenzene; 3,6-Dichloro-cis-1,2-dihydroxycyclohexa-3,5-diene; 3,6-Dichlorocatechol; 2,5-Dichloro-cis,cis-muconate; 2,6-Dichlorophenol; 2,6-Dichlorohydroquinone; 2,4,6-Trichlorophenol; 2,3,6-Trichlorohydroquinone; 2,4,5-Trichlorophenoxyacetic acid; 2,4,5-Trichlorophenol; 5-Chloro-1,2,4-trihydroxybenzene; 2-Hydroxy-1,4-benzoquinone; 5,6-Dichloro-1,3-cyclohexadiene; 3,4,6-Trichlorocatechol; 3,4,6-Trichloro-cis-1,2-dihydroxycyclohexa-3,5-diene; 2,3,5-Trichloro-cis,cis-muconate; 2,5-Dichloro-carboxymethylenebut-2-en-4-olide; 2,5-Dichloro-4-oxohex-2-enedioate; 2-Chloro-3-oxoadipate; 3-Chloro-cis-1,2-dihydroxycyclohexa-3,5-diene; trans-4-Carboxymethylenebut-2-en-4-olide; 2,4-Dichloroaniline; 4-Chloroaniline; beta-2,3,4,5,6-Pentachlorocyclohexanol; beta-2,3,5,6-Tetrachloro-1,4-cyclohexanediol; 3-Chloro-2-hydroxymuconic semialdehyde; 1,2,3,4-Tetrachlorobenzene; cis-Chlorobenzene dihydrodiol; Tetrachlorocatechol; Tetrachloro-cis,cis-muconate; 2,3,5-Trichlorodienelactone; 2,3,5-Trichloromaleylacetate; 2,4-Dichloro-3-oxoadipate; Chloranil; 2,6-Dichloro-p-benzoquinone; 2,5-Dichloro-p-benzoquinone; 5-Chloro-2-hydroxy-p-benzoquinone

This pathway is Chlorocyclohexane and chlorobenzene degradation - Streptomyces parvulus.
KEGG pathway spav00361
Class: Metabolism > Xenobiotics biodegradation and metabolism

## Related pathways
  Citrate cycle (TCA cycle); Benzoate degradation; Glyoxylate and dicarboxylate metabolism
